Coenzyme metabolism > molybdenum cofactor synthesis > precursor Z synthesis > cyclic pyranopterin monophosphate synthase (CNX2)
Cyanidioschyzon merolae, MapMan bin assignment (Mercator4 X4, Ensembl Plants 39)

Identifier: 7.1.1.1
Parent bin: Coenzyme metabolism > molybdenum cofactor synthesis > precursor Z synthesis

Genes assigned to this bin (1):
- CYME_CMR288C (probable molybdopterin synthase Cnx2)
